NAD(+) biosynthesis in Helicobacter jaachi

Class: Cofactor biosynthesis. Proteins placed by automatic annotation (unreviewed entries).

Sub-pathway: deamido-NAD(+) from nicotinate D-ribonucleotide
Step 1 of 1: nicotinate-nucleotide adenylyltransferase (EC 2.7.7.18). Genes: nadD (LS71_002920, A0A4U8TDF5)
  nicotinate beta-D-ribonucleotide + ATP + H(+) = deamido-NAD(+) + diphosphate [RHEA:22860]

Sub-pathway: NAD(+) from deamido-NAD(+) (ammonia route)
Step 1 of 1: NAD(+) synthase (EC 6.3.1.5). Genes: nadE (LS71_006370, A0A4U8T9M4)
  deamido-NAD(+) + NH4(+) + ATP = AMP + diphosphate + NAD(+) + H(+) [RHEA:21188]

Sub-pathway: iminoaspartate from L-aspartate (oxidase route)
Step 1 of 1: L-aspartate oxidase (EC 1.4.3.16). Genes: nadB (LS71_003075, A0A4U8TCM1)
  L-aspartate + O2 = iminosuccinate + H2O2 [RHEA:25876]

Not placed at a step:
Other members. Genes: nadA (LS71_005815, A0A4U8T9W9), LS71_005850 (A0A4V6YSA5)
